Csa15g077910 targets
Camelina sativa, PlantRegMap

Method: promoter motif matches that lie in conserved elements or pass the FunTFBS conservation filter

Targets with a functional binding site (FunTFBS) (97):
Csa07g053770, Csa20g066430, Csa14g020460, Csa08g010250, Csa16g038950, Csa05g092800, Csa07g047710, Csa01g001350, Csa15g057190, Csa05g083120, Csa05g002670, Csa07g003970, Csa03g014320, Csa02g070430, Csa16g040310, Csa05g089820, Csa20g026170, Csa14g055800, Csa20g046240, Csa12g029770, Csa13g025410, Csa20g023890, Csa01g030810, Csa08g022690, Csa01g028160,
Csa19g012800, Csa18g042480, Csa15g026830, Csa18g033470, Csa05g086220, Csa13g016620, Csa07g038010, Csa19g005190, Csa02g076520, Csa16g048450, Csa11g032800, Csa16g032320, Csa14g020470, Csa04g059330, Csa02g044930, Csa10g016170, Csa08g012560, Csa03g046740, Csa01g001340, Csa16g016820, Csa14g012380, Csa01g024150, Csa13g022250, Csa18g042490, Csa16g003990,
Csa13g056810, Csa13g030900, Csa06g053080, Csa11g045110, Csa00506s180, Csa03g060970, Csa20g034450, Csa17g009290, Csa16g052580, Csa09g048370, Csa19g048300, Csa02g012920, Csa03g022070, Csa12g077600, Csa09g080890, Csa12g015780, Csa19g034310, Csa16g017160, Csa19g036690, Csa02g070420, Csa17g022300, Csa13g030890, Csa13g021620, Csa11g016160, Csa06g018970,
Csa17g065820, Csa19g048290, Csa09g072030, Csa09g038180, Csa13g009610, Csa13g057390, Csa14g043240, Csa05g064760, Csa20g046230, Csa10g040020, Csa05g044770, Csa02g051190, Csa08g022680, Csa15g051510, Csa19g029090, Csa12g025220, Csa15g001340, Csa04g065670, Csa06g009250, Csa20g019310, Csa14g030440, Csa19g039670
